Glyoxylate cycle in Komagataella phaffii GS115

Class: Carbohydrate metabolism. Proteins placed by automatic annotation (unreviewed entries).

Sub-pathway: (S)-malate from isocitrate
Step 2 of 2: malate synthase (EC 2.3.3.9). Genes: PAS_chr4_0191 (C4R741)
  glyoxylate + acetyl-CoA + H2O = (S)-malate + CoA + H(+) [RHEA:18181]
